External stimuli response > toxic compounds > heavy metal > metallothionein
Petunia axillaris, MapMan bin assignment (PLAZA 5.0)

Identifier: 26.7.1.1
Parent bin: External stimuli response > toxic compounds > heavy metal

Genes assigned to this bin (6):
Peaxi162Scf00362g00133, Peaxi162Scf00774g00011, Peaxi162Scf00946g00028, Peaxi162Scf00066g00614, Peaxi162Scf00165g01210, Peaxi162Scf00179g00121
